One subsystem of AGORA2 Morganella morganii FDAARGOS 63, a genome-scale metabolic model of Morganella morganii FDAARGOS 63, version 2.01: 13 reactions and 13 genes.
Reactions are grouped by the subsystem they have in other AGORA2 strains.

- N6-(1,2-Dicarboxyethyl)-AMP ⇌ AMP + Fumarate in the cytoplasm. adenylsuccinate lyase (EC 4.3.2.2), encoded by Morganella_morganii_FDAARGOS_63__.RAST.CDS.3514 or Morganella_morganii_FDAARGOS_63__.RAST.CDS.445.
- (S)-2-[5-Amino-1-(5-phospho-D-ribosyl)imidazole-4-carboxamido]succinate ⇌ 5-Amino-1-(5-Phospho-D-ribosyl)imidazole-4-carboxamide + Fumarate in the cytoplasm. adenylosuccinate lyase (EC 4.3.2.2), encoded by Morganella_morganii_FDAARGOS_63__.RAST.CDS.3514 or Morganella_morganii_FDAARGOS_63__.RAST.CDS.445.
- 10-Formyltetrahydrofolate + 5-Amino-1-(5-Phospho-D-ribosyl)imidazole-4-carboxamide ⇌ 5-Formamido-1-(5-phospho-D-ribosyl)imidazole-4-carboxamide + 5,6,7,8-Tetrahydrofolate in the cytoplasm. Phosphoribosylaminoimidazolecarboxamide Formyltransferase (EC 2.1.2.3), encoded by Morganella_morganii_FDAARGOS_63__.RAST.CDS.1343 and Morganella_morganii_FDAARGOS_63__.RAST.CDS.1343.
- H2O + IMP ⇌ 5-Formamido-1-(5-phospho-D-ribosyl)imidazole-4-carboxamide in the cytoplasm. IMP Cyclohydrolase (EC 2.1.2.3, 3.5.4.10), encoded by Morganella_morganii_FDAARGOS_63__.RAST.CDS.1343 and Morganella_morganii_FDAARGOS_63__.RAST.CDS.1343.
- L-glutamine + H2O + 5-Phospho-alpha-D-ribose 1-diphosphate → L-glutamate + Diphosphate + 5-Phospho-beta-D-ribosylamine in the cytoplasm. Glutamine Phosphoribosyldiphosphate Amidotransferase (EC 2.4.2.14), encoded by Morganella_morganii_FDAARGOS_63__.RAST.CDS.3442.
- ATP + Glycine + 5-Phospho-beta-D-ribosylamine → ADP + N1-(5-Phospho-D-ribosyl)glycinamide + H+ + phosphate in the cytoplasm. phosphoribosylglycinamide synthetase (EC 6.3.4.13), encoded by Morganella_morganii_FDAARGOS_63__.RAST.CDS.1342.
- 10-Formyltetrahydrofolate + N1-(5-Phospho-D-ribosyl)glycinamide → N2-Formyl-N1-(5-phospho-D-ribosyl)glycinamide + H+ + 5,6,7,8-Tetrahydrofolate in the cytoplasm. phosphoribosylglycinamide formyltransferase, irreversible (EC 2.1.2.2), encoded by Morganella_morganii_FDAARGOS_63__.RAST.CDS.3365.
- ATP + N2-Formyl-N1-(5-phospho-D-ribosyl)glycinamide + L-glutamine + H2O → ADP + 2-(Formamido)-N1-(5-phospho-D-ribosyl)acetamidine + L-glutamate + H+ + phosphate in the cytoplasm. Phosphoribosylformylglycinamidine Synthase (EC 6.3.5.3), encoded by Morganella_morganii_FDAARGOS_63__.RAST.CDS.2475 and unknown gene and Morganella_morganii_FDAARGOS_63__.RAST.CDS.2475.
- ATP + 2-(Formamido)-N1-(5-phospho-D-ribosyl)acetamidine → ADP + 5-amino-1-(5-phospho-D-ribosyl)imidazole + 2 H+ + phosphate in the cytoplasm. phosphoribosylaminoimidazole synthase (EC 6.3.3.1), encoded by Morganella_morganii_FDAARGOS_63__.RAST.CDS.3364.
- 5-amino-1-(5-phospho-D-ribosyl)imidazole + ATP + Bicarbonate → 5-amino-1-(5-phospho-D-ribosyl)imidazole-4-carboxylate + ADP + H+ + phosphate in the cytoplasm. Phosphoribosylaminoimidazole carboxylase (EC 4.1.1.21), encoded by Morganella_morganii_FDAARGOS_63__.RAST.CDS.101 and Morganella_morganii_FDAARGOS_63__.RAST.CDS.100.
- 5-amino-1-(5-phospho-D-ribosyl)imidazole-4-carboxylate + L-aspartate + ATP → (S)-2-[5-Amino-1-(5-phospho-D-ribosyl)imidazole-4-carboxamido]succinate + ADP + H+ + phosphate in the cytoplasm. phosphoribosylaminoimidazolesuccinocarboxamide synthase (EC 6.3.2.6), encoded by Morganella_morganii_FDAARGOS_63__.RAST.CDS.3338.
- ATP + Formate + N1-(5-Phospho-D-ribosyl)glycinamide → ADP + N2-Formyl-N1-(5-phospho-D-ribosyl)glycinamide + H+ + phosphate in the cytoplasm. GAR transformylase-T (EC 2.1.2.-), encoded by Morganella_morganii_FDAARGOS_63__.RAST.CDS.1809.
- ATP + Inosine → ADP + H+ + IMP in the cytoplasm. Insosine Kinase (EC 2.7.1.73), encoded by Morganella_morganii_FDAARGOS_63__.RAST.CDS.125.

Genes: Morganella_morganii_FDAARGOS_63__.RAST.CDS.3514, Morganella_morganii_FDAARGOS_63__.RAST.CDS.445, Morganella_morganii_FDAARGOS_63__.RAST.CDS.1343, Morganella_morganii_FDAARGOS_63__.RAST.CDS.101, Morganella_morganii_FDAARGOS_63__.RAST.CDS.100, Morganella_morganii_FDAARGOS_63__.RAST.CDS.3365, Morganella_morganii_FDAARGOS_63__.RAST.CDS.1809, Morganella_morganii_FDAARGOS_63__.RAST.CDS.3442, Morganella_morganii_FDAARGOS_63__.RAST.CDS.125, Morganella_morganii_FDAARGOS_63__.RAST.CDS.1342, Morganella_morganii_FDAARGOS_63__.RAST.CDS.3364, Morganella_morganii_FDAARGOS_63__.RAST.CDS.3338, Morganella_morganii_FDAARGOS_63__.RAST.CDS.2475

Subsystem: Purine synthesis